One subsystem of EMBL GEMs Corynebacterium bovis DSM 20582 CIP 54 80, a genome-scale metabolic model of Corynebacterium bovis DSM 20582 CIP 54 80: 11 reactions and 7 genes.
The model file names no subsystems; reactions are grouped by the subsystem or pathway that their identifiers have in BiGG, VMH, KEGG or MetaCyc, so a group may be only a fragment of its pathway.

1. Folate reductase, EC 1.5.1.3
   NADPH + Folate -> 7,8-Dihydrofolate + NADP+  (cytosol)
   Genes: CXF46_RS04510

2. Glycolaldehyde dehydrogenase, EC 1.2.1.21
   Glycolaldehyde + H2O + NAD+ -> Glycolate + 2 H+ + NADH  (cytosol)
   Genes: WP_083825978.1

3. Glycine Cleavage System, EC 2.1.2.10
   Glycine + NAD+ + 5,6,7,8-Tetrahydrofolate -> CO2 + 5,10-Methylenetetrahydrofolate + NADH + Ammonium  (cytosol)
   Genes: WP_010266513.1

4. Methylenetetrahydrofolate dehydrogenase (NADP), EC 1.5.1.5
   5,10-Methylenetetrahydrofolate + NADP+ <-> 5,10-Methenyltetrahydrofolate + NADPH  (cytosol)
   Genes: CXF46_RS02840

5. Methenyltetrahydrofolate cyclohydrolase, EC 3.5.4.9
   H2O + 5,10-Methenyltetrahydrofolate <-> 10-Formyltetrahydrofolate + H+  (cytosol)
   Genes: CXF46_RS02840

6. Methylenetetrahydrofolate dehydrogenase  NAD, EC 1.5.1.15
   5,10-Methylenetetrahydrofolate + NAD+ -> 5,10-Methenyltetrahydrofolate + NADH  (cytosol)
   Genes: CXF46_RS02840

7. 5,10-methylenetetrahydrofolate reductase (NADH), EC 1.5.1.20
   2 H+ + 5,10-Methylenetetrahydrofolate + NADH -> 5-Methyltetrahydrofolate + NAD+  (cytosol)
   Genes: metF

8. 5,10-methylenetetrahydrofolate reductase (NADH), EC 1.5.1.20
   H+ + 5,10-Methylenetetrahydrofolate + NADH -> 5-Methyltetrahydrofolate + NAD+  (cytosol)
   Genes: metF

9. 5 10 methylenetetrahydrofolatereductase  NADPH, EC 1.5.1.20
   2 H+ + 5,10-Methylenetetrahydrofolate + NADPH -> 5-Methyltetrahydrofolate + NADP+  (cytosol)
   Genes: metF

10. 2-amino-4-hydroxy-6-hydroxymethyldihydropteridine diphosphokinase
   ATP + 2 Amino 4 hydroxy 6 hydroxymethyl 7 8 dihydropteridine -> AMP + H+ + 2 Amino 4 hydroxy 6 hydroxymethyl 7 8 dihydropteridine diphosphate  (cytosol)
   Genes: folK

11. Dihydropteroate synthase, EC 2.5.1.15
   4-Aminobenzoate + 2 Amino 4 hydroxy 6 hydroxymethyl 7 8 dihydropteridine diphosphate -> Dihydropteroate + Diphosphate  (cytosol)
   Genes: WP_010264630.1

Subsystem: Folate Metabolism